Organism: Marinomonas communis. Proteins placed by automatic annotation (unreviewed entries).

Sub-pathway: pyridoxal 5'-phosphate from pyridoxine 5'-phosphate
Step 1 of 1: pyridoxal 5'-phosphate synthase (EC 1.4.3.5). Genes: pdxH (C8D85_1107, A0A4R6XF72)
  pyridoxine 5'-phosphate + O2 = pyridoxal 5'-phosphate + H2O2 [RHEA:15149]
  pyridoxamine 5'-phosphate + O2 + H2O = pyridoxal 5'-phosphate + H2O2 + NH4(+) [RHEA:15817]

Pathway: pyridoxal 5'-phosphate salvage (cofactor metabolism) in Marinomonas communis.
